Gluconeogenesis in Aliidiomarina soli

Class: Carbohydrate biosynthesis. Proteins placed by automatic annotation (unreviewed entries).

Member: pyruvate, water dikinase (EC 2.7.9.2). Genes: CWE14_03025 (A0A432WMM5)
  pyruvate + ATP + H2O = phosphoenolpyruvate + AMP + phosphate + 2 H(+) [RHEA:11364]
Member: glucose-6-phosphate isomerase (EC 5.3.1.9). Genes: pgi (CWE14_08975, A0A432WHV3)
  alpha-D-glucose 6-phosphate = beta-D-fructose 6-phosphate [RHEA:11816]
Member: triose-phosphate isomerase (EC 5.3.1.1). Genes: tpiA (CWE14_00520, A0A432WL41)
  D-glyceraldehyde 3-phosphate = dihydroxyacetone phosphate [RHEA:18585]
Member: phosphoenolpyruvate carboxykinase (ATP) (EC 4.1.1.49). Genes: pckA (CWE14_05635, A0A432WJH3)
  oxaloacetate + ATP = phosphoenolpyruvate + ADP + CO2 [RHEA:18617]
